Pyrimidine metabolism - Cronobacter sakazakii ES15
KEGG pathway csk00240
Organism: Cronobacter sakazakii ES15 (Prokaryotes > Bacteria > Enterobacteria > Cronobacter)
The steps and any description are KEGG's general ones. This genome's genes are matched to them by orthology.
Class: Metabolism > Nucleotide metabolism

De novo pyrimidine biosynthesis, glutamine (+ PRPP) => UMP (module M00051, complete in this genome):
(1) L-Glutamine => Carbamoyl phosphate. 2 ATP + L-Glutamine + HCO3- + H2O <=> 2 ADP + Orthophosphate + L-Glutamate + Carbamoyl phosphate (R00575, EC 6.3.5.5). Catalysed by carbamoyl-phosphate synthase large subunit: ES15_3278; carbamoyl-phosphate synthase small subunit: ES15_3279.
(2) Carbamoyl phosphate => N-Carbamoyl-L-aspartate. Carbamoyl phosphate + L-Aspartate <=> Orthophosphate + N-Carbamoyl-L-aspartate (R01397, EC 2.1.3.2). Catalysed by aspartate carbamoyltransferase catalytic subunit: ES15_3439; aspartate carbamoyltransferase regulatory subunit: ES15_3440.
(3) N-Carbamoyl-L-aspartate <=> (S)-Dihydroorotate. (S)-Dihydroorotate + H2O <=> N-Carbamoyl-L-aspartate (R01993, EC 3.5.2.3). Catalysed by dihydroorotase: pyrC1 (ES15_0548), pyrC2 (ES15_2427).
(4) (S)-Dihydroorotate <=> Orotate. (S)-Dihydroorotate + Quinone <=> Orotate + Hydroquinone (R01868, EC 1.3.5.2). Catalysed by dihydroorotate dehydrogenase: pyrD (ES15_2501).
(5) Orotate + 5-Phospho-alpha-D-ribose 1-diphosphate <=> Orotidine 5'-phosphate. Orotidine 5'-phosphate + Diphosphate <=> Orotate + 5-Phospho-alpha-D-ribose 1-diphosphate (R01870, EC 2.4.2.10). Catalysed by orotate phosphoribosyltransferase: pyrE (ES15_0063).
(6) Orotidine 5'-phosphate => UMP. Orotidine 5'-phosphate <=> UMP + CO2 (R00965, EC 4.1.1.23). Catalysed by orotidine-5'-phosphate decarboxylase: pyrF (ES15_1806).

Pyrimidine deoxyribonucleotide biosynthesis, UDP => dTTP (module M00938, complete in this genome):
(1) UDP => dUDP. dUDP + Thioredoxin disulfide + H2O <=> Thioredoxin + UDP (R02018, EC 1.17.4.1). Catalysed by ribonucleoside-diphosphate reductase alpha chain: nrdA1 (ES15_0843), nrdA2 (ES15_1219); ribonucleoside-diphosphate reductase beta chain: nrdB1 (ES15_0842), nrdB2 (ES15_1218).
(2) dUDP <=> dUTP. ATP + dUDP <=> ADP + dUTP (R02331, EC 2.7.4.6). Catalysed by nucleoside-diphosphate kinase: ndk (ES15_1010).
(3) dUTP => dUMP. dUTP + H2O <=> dUMP + Diphosphate (R02100, EC 3.6.1.23). Catalysed by dUTP diphosphatase: dut (ES15_0065).
(4) dUMP => dTMP. dUMP + 5,10-Methylenetetrahydrofolate <=> Dihydrofolate + dTMP (R02101, EC 2.1.1.45). Catalysed by thymidylate synthase: thyA (ES15_0748).
(5) dTMP => dTDP. ATP + dTMP <=> ADP + dTDP (R02094, EC 2.7.4.9). Catalysed by dTMP kinase: tmk (ES15_2388).
(6) dTDP <=> dTTP. ATP + dTDP <=> ADP + dTTP (R02093, EC 2.7.4.6). Catalysed by nucleoside-diphosphate kinase: ndk.

Pyrimidine ribonucleotide biosynthesis, UMP => UDP/UTP,CDP/CTP (module M00052, complete in this genome):
(1) UMP <=> UDP. ATP + UMP <=> ADP + UDP (R00158, EC 2.7.4.22). Catalysed by uridylate kinase: pyrH (ES15_3160).
(2) UDP <=> UTP. ATP + UDP <=> ADP + UTP (R00156, EC 2.7.4.6). Catalysed by nucleoside-diphosphate kinase: ndk.
(3) UTP => CTP. ATP + UTP + Ammonia <=> ADP + Orthophosphate + CTP (R00571, EC 6.3.4.2). Catalysed by CTP synthase: pyrG (ES15_0781). Alternatively: ATP + UTP + L-Glutamine + H2O <=> ADP + Orthophosphate + CTP + L-Glutamate (R00573, EC 6.3.4.2). Catalysed by CTP synthase: pyrG.
(4) CTP <=> CDP. ATP + CDP <=> ADP + CTP (R00570, EC 2.7.4.6). Catalysed by nucleoside-diphosphate kinase: ndk.

Pyrimidine degradation, uracil => 3-hydroxypropanoate (module M00939, complete in this genome):
(1) Uracil => (Z)-3-Ureidoacrylate peracid. Uracil + Reduced FMN + Oxygen <=> (Z)-3-Ureidoacrylate peracid + FMN (R09936, EC 1.14.99.46). Catalysed by pyrimidine oxygenase: rutA (ES15_2461); flavin reductase: rutF (ES15_2466).
(2) (Z)-3-Ureidoacrylate peracid => (Z)-3-Peroxyaminoacrylate. (Z)-3-Ureidoacrylate peracid + H2O <=> (Z)-3-Peroxyaminoacrylate + Carbamate (R09947, EC 3.5.1.110). Catalysed by ureidoacrylate peracid hydrolase: rutB (ES15_2462).
(3) (Z)-3-Peroxyaminoacrylate <=> Aminoacrylate (R09982). Catalysed by aminoacrylate peracid reductase: rutC (ES15_2463).
(4) Aminoacrylate => 3-Oxopropanoate. Aminoacrylate + H2O <=> 3-Oxopropanoate + Ammonia (R09983, EC 3.5.1.-). Catalysed by aminoacrylate hydrolase: rutD (ES15_2464).
(5) 3-Oxopropanoate => 3-Hydroxypropanoate. 3-Hydroxypropanoate + NADP+ <=> 3-Oxopropanoate + NADPH + H+ (R09289, EC 1.1.1.-). Catalysed by 3-hydroxypropanoate dehydrogenase: rutE (ES15_2465); 3-hydroxy acid dehydrogenase / malonic semialdehyde reductase: ES15_1940.

Deoxyribonucleotide biosynthesis, ADP/GDP/CDP/UDP => dATP/dGTP/dCTP/dUTP (module M00053, complete in this genome):
(1) ADP => dADP. dADP + Thioredoxin disulfide + H2O <=> Thioredoxin + ADP (R02017, EC 1.17.4.1). Catalysed by ribonucleoside-diphosphate reductase alpha chain: nrdA1, nrdA2; ribonucleoside-diphosphate reductase beta chain: nrdB1, nrdB2.
(2) dADP => dATP. ATP + dADP <=> ADP + dATP (R01137, EC 2.7.4.6). Catalysed by nucleoside-diphosphate kinase: ndk.
(3) New starting compound: GDP => dGDP. dGDP + Thioredoxin disulfide + H2O <=> GDP + Thioredoxin (R02019, EC 1.17.4.1). Catalysed by ribonucleoside-diphosphate reductase alpha chain: nrdA1, nrdA2; ribonucleoside-diphosphate reductase beta chain: nrdB1, nrdB2.
(4) dGDP => dGTP. ATP + dGDP <=> ADP + dGTP (R01857, EC 2.7.4.6). Catalysed by nucleoside-diphosphate kinase: ndk.
(5) New starting compound: CDP => dCDP. dCDP + Thioredoxin disulfide + H2O <=> Thioredoxin + CDP (R02024, EC 1.17.4.1). Catalysed by ribonucleoside-diphosphate reductase alpha chain: nrdA1, nrdA2; ribonucleoside-diphosphate reductase beta chain: nrdB1, nrdB2.
(6) dCDP <=> dCTP. ATP + dCDP <=> ADP + dCTP (R02326, EC 2.7.4.6). Catalysed by nucleoside-diphosphate kinase: ndk.
(7) New starting compound: UDP => dUDP. Reaction R02018 (nrdA1, nrdA2, nrdB1, nrdB2), as in step 1 of module M00938.
(8) dUDP <=> dUTP. Reaction R02331 (ndk), as in step 2 of module M00938.

Further reactions:
* Uracil => UMP. UMP + Diphosphate <=> Uracil + 5-Phospho-alpha-D-ribose 1-diphosphate (R00966, EC 2.4.2.9). Catalysed by uracil phosphoribosyltransferase: upp (ES15_1034).
* UMP => Uridine. UMP + H2O <=> Uridine + Orthophosphate (R00963, EC 3.1.3.5, 3.1.3.-). Catalysed by 5'-nucleotidase: ES15_2745; 5'/3'-nucleotidase: surE (ES15_0806); pyrimidine 5'-nucleotidase: ES15_3353; 5'-nucleotidase / UDP-sugar diphosphatase: ushA (ES15_2874).
* Uridine => UMP. ATP + Uridine <=> ADP + UMP (R00964, EC 2.7.1.48). Catalysed by uridine kinase: udk (ES15_1390).
* UMP => Uracil. UMP + H2O <=> Uracil + D-Ribose 5-phosphate (R12955, EC 3.2.2.10). Catalysed by pyrimidine/purine-5'-nucleotide nucleosidase: ES15_0770.
* Uridine => UMP. UTP + Uridine <=> UDP + UMP (R00967). Catalysed by uridine kinase: udk.
* Uridine => UMP. GTP + Uridine <=> GDP + UMP (R00968, EC 2.7.1.48). Catalysed by uridine kinase: udk.
* Uridine => UMP. ITP + Uridine <=> IDP + UMP (R00970). Catalysed by uridine kinase: udk.
* Uridine => Uracil. Uridine + H2O <=> Uracil + D-Ribose (R01080, EC 3.2.2.3, 3.2.2.8). Catalysed by non-specific riboncleoside hydrolase: rihC (ES15_3288).
* Uridine <=> Uracil. Uridine + Orthophosphate <=> Uracil + alpha-D-Ribose 1-phosphate (R01876, EC 2.4.2.2, 2.4.2.3). Catalysed by uridine phosphorylase: udp (ES15_3660); purine/pyrimidine-nucleoside phosphorylase: ES15_2992.
* Uridine => UMP. dGTP + Uridine <=> dGDP + UMP (R01880). Catalysed by uridine kinase: udk.
* Uridine => UMP. dTTP + Uridine <=> dTDP + UMP (R02097). Catalysed by uridine kinase: udk.
* Uridine => UMP. dCTP + Uridine <=> dCDP + UMP (R02327). Catalysed by uridine kinase: udk.
* Uridine => UMP. dUTP + Uridine <=> dUDP + UMP (R02332). Catalysed by uridine kinase: udk.
* dUMP => dUDP. ATP + dUMP <=> ADP + dUDP (R02098, EC 2.7.4.9). Catalysed by dTMP kinase: tmk.
* dUMP => Deoxyuridine. dUMP + H2O <=> Deoxyuridine + Orthophosphate (R02102, EC 3.1.3.5, 3.1.3.89, 3.1.3.-). Catalysed by 5'-nucleotidase: ES15_2745; 5'/3'-nucleotidase: surE; 5'-deoxynucleotidase: yfbR (ES15_1183); pyrimidine 5'-nucleotidase: ES15_3353; 5'-nucleotidase / UDP-sugar diphosphatase: ushA.
* Deoxyuridine => dUMP. ATP + Deoxyuridine <=> ADP + dUMP (R02099, EC 2.7.1.21). Catalysed by thymidine kinase: tdk (ES15_1764).
* Deoxyuridine <=> Uracil. Deoxyuridine + Orthophosphate <=> Uracil + 2-Deoxy-D-ribose 1-phosphate (R02484, EC 2.4.2.3, 2.4.2.4). Catalysed by uridine phosphorylase: udp; thymidine phosphorylase: ES15_3345.
* dTMP => Thymidine. dTMP + H2O <=> Thymidine + Orthophosphate (R01569, EC 3.1.3.5, 3.1.3.89, 3.1.3.-). Catalysed by 5'-nucleotidase: ES15_2745; 5'/3'-nucleotidase: surE; 5'-deoxynucleotidase: yfbR; pyrimidine 5'-nucleotidase: ES15_3353; 5'-nucleotidase / UDP-sugar diphosphatase: ushA.
* Thymidine => dTMP. ATP + Thymidine <=> ADP + dTMP (R01567, EC 2.7.1.21). Catalysed by thymidine kinase: tdk.
* dTMP => Thymine. dTMP + H2O <=> Thymine + 2-Deoxy-D-ribose 1-phosphate (R12956, EC 3.2.2.10). Catalysed by pyrimidine/purine-5'-nucleotide nucleosidase: ES15_0770.
* Thymidine <=> Thymine + 2-Deoxy-D-ribose 1-phosphate. Thymidine + Orthophosphate <=> Thymine + 2-Deoxy-D-ribose 1-phosphate (R01570, EC 2.4.2.2, 2.4.2.4). Catalysed by thymidine phosphorylase: ES15_3345; purine/pyrimidine-nucleoside phosphorylase: ES15_2992.
* dTTP => dTMP. dTTP + H2O <=> dTMP + Diphosphate (R11323, EC 3.6.1.9, 3.6.1.-). Catalysed by nucleoside triphosphate diphosphatase: mazG (ES15_0780); nucleoside triphosphate pyrophosphatase: ES15_3584.
* Ureidoacrylate => Aminoacrylate + Carbamate. Ureidoacrylate + H2O <=> Aminoacrylate + Carbamate (R09980, EC 3.5.1.110). Catalysed by ureidoacrylate peracid hydrolase: rutB.
* UTP => UMP. UTP + H2O <=> UMP + Diphosphate (R00662, EC 3.6.1.9, 3.6.1.-). Catalysed by nucleoside triphosphate diphosphatase: mazG; nucleoside triphosphate pyrophosphatase: ES15_3584; UTP pyrophosphatase: ygjP (ES15_3452).
* UTP => dUTP. UTP + Formate <=> dUTP + CO2 + H2O (R11635, EC 1.1.98.6). Catalysed by ribonucleoside-triphosphate reductase (formate): nrdD (ES15_0555).
* CTP => CMP. CTP + H2O <=> CMP + Diphosphate (R00515, EC 3.6.1.65, 3.6.1.9, 3.6.1.-). Catalysed by nucleoside triphosphate diphosphatase: mazG; nucleoside triphosphate pyrophosphatase: ES15_3584; (d)CTP diphosphatase: nudG (ES15_2309).
* CMP => Cytosine. CMP + H2O <=> Cytosine + D-Ribose 5-phosphate (R00510, EC 3.2.2.10). Catalysed by pyrimidine/purine-5'-nucleotide nucleosidase: ES15_0770.
* Cytosine => Uracil. Cytosine + H2O <=> Uracil + Ammonia (R00974, EC 3.5.4.1). Catalysed by cytosine/creatinine deaminase: ES15_3376.
* Cytosine <=> Cytidine. Cytidine + Orthophosphate <=> Cytosine + alpha-D-Ribose 1-phosphate (R02296, EC 2.4.2.2). Catalysed by purine/pyrimidine-nucleoside phosphorylase: ES15_2992.
* Cytidine => CMP. ATP + Cytidine <=> ADP + CMP (R00513, EC 2.7.1.48). Catalysed by uridine kinase: udk.
* CMP => Cytidine. CMP + H2O <=> Cytidine + Orthophosphate (R00511, EC 3.1.3.5, 3.1.3.-). Catalysed by 5'-nucleotidase: ES15_2745; 5'/3'-nucleotidase: surE; pyrimidine 5'-nucleotidase: ES15_3353; 5'-nucleotidase / UDP-sugar diphosphatase: ushA.
* Cytidine => CMP. UTP + Cytidine <=> UDP + CMP (R00516). Catalysed by uridine kinase: udk.
* CMP <=> CDP. ATP + CMP <=> ADP + CDP (R00512, EC 2.7.4.25). Catalysed by CMP/dCMP kinase: cmk (ES15_2531).
* dCTP => dCMP. dCTP + H2O <=> dCMP + Diphosphate (R01668, EC 3.6.1.65). Catalysed by (d)CTP diphosphatase: nudG.
* dCMP => Deoxycytidine. dCMP + H2O <=> Deoxycytidine + Orthophosphate (R01664, EC 3.1.3.5, 3.1.3.89, 3.1.3.-). Catalysed by 5'-nucleotidase: ES15_2745; 5'/3'-nucleotidase: surE; 5'-deoxynucleotidase: yfbR; pyrimidine 5'-nucleotidase: ES15_3353; 5'-nucleotidase / UDP-sugar diphosphatase: ushA.
* dCMP <=> dCDP. ATP + dCMP <=> ADP + dCDP (R01665, EC 2.7.4.25). Catalysed by CMP/dCMP kinase: cmk.
* 2'-Deoxy-5-hydroxymethylcytidine-5'-diphosphate => 2'-Deoxy-5-hydroxymethylcytidine-5'-triphosphate. 2'-Deoxy-5-hydroxymethylcytidine-5'-diphosphate + ATP <=> 2'-Deoxy-5-hydroxymethylcytidine-5'-triphosphate + ADP (R00139, EC 2.7.4.6). Catalysed by nucleoside-diphosphate kinase: ndk.
* Deoxycytidine => Deoxyuridine. Deoxycytidine + H2O <=> Deoxyuridine + Ammonia (R02485, EC 3.5.4.5). Catalysed by cytidine deaminase: cdd (ES15_1335).
* dCTP => dUTP. dCTP + H2O <=> dUTP + Ammonia (R02325, EC 3.5.4.13). Catalysed by dCTP deaminase: dcd (ES15_1391).
* Cytidine => CMP. GTP + Cytidine <=> GDP + CMP (R00517, EC 2.7.1.48). Catalysed by uridine kinase: udk.
* Cytidine => CMP. dATP + Cytidine <=> dADP + CMP (R01548). Catalysed by uridine kinase: udk.
* Cytidine => Uridine. Cytidine + H2O <=> Uridine + Ammonia (R01878, EC 3.5.4.5). Catalysed by cytidine deaminase: cdd.
* Cytidine => CMP. dGTP + Cytidine <=> dGDP + CMP (R02091). Catalysed by uridine kinase: udk.
* Cytidine => Cytosine. Cytidine + H2O <=> Cytosine + D-Ribose (R02137, EC 3.2.2.8). Catalysed by non-specific riboncleoside hydrolase: rihC.
* Cytidine => CMP. dCTP + Cytidine <=> dCDP + CMP (R02371). Catalysed by uridine kinase: udk.
* Cytidine => CMP. dUTP + Cytidine <=> dUDP + CMP (R02372). Catalysed by uridine kinase: udk.
* CTP => dCTP. CTP + Formate <=> dCTP + CO2 + H2O (R11636, EC 1.1.98.6). Catalysed by ribonucleoside-triphosphate reductase (formate): nrdD.
* 5-Methylcytosine => Thymine. 5-Methylcytosine + H2O <=> Thymine + Ammonia (R01411, EC 3.5.4.1). Catalysed by cytosine/creatinine deaminase: ES15_3376.
* 2',3'-Cyclic UMP => 3'-UMP. 2',3'-Cyclic UMP + H2O <=> 3'-UMP (R03538, EC 3.1.4.16). Catalysed by 2',3'-cyclic-nucleotide 2'-phosphodiesterase / 3'-nucleotidase: cpdB (ES15_0520).
* 3'-UMP => Uridine. 3'-UMP + H2O <=> Uridine + Orthophosphate (R01877, EC 3.1.3.6). Catalysed by 2',3'-cyclic-nucleotide 2'-phosphodiesterase / 3'-nucleotidase: cpdB; 5'/3'-nucleotidase: surE.
* 2',3'-Cyclic CMP => 3'-CMP. 2',3'-Cyclic CMP + H2O <=> 3'-CMP (R03929, EC 3.1.4.16). Catalysed by 2',3'-cyclic-nucleotide 2'-phosphodiesterase / 3'-nucleotidase: cpdB.
* 3'-CMP => Cytidine. 3'-CMP + H2O <=> Cytidine + Orthophosphate (R02370, EC 3.1.3.6). Catalysed by 2',3'-cyclic-nucleotide 2'-phosphodiesterase / 3'-nucleotidase: cpdB; 5'/3'-nucleotidase: surE.

Compounds on the reference map, across all species:
UDP; DNA; RNA; CMP; CTP; L-Glutamine; UTP; Urea; beta-Alanine; UMP; Uracil; CDP; 5-Phospho-alpha-D-ribose 1-diphosphate; Carbamoyl phosphate; Thymine; Thymidine; 3-Oxopropanoate; dCMP; Orotate; Uridine; (S)-Dihydroorotate; dTDP; dTMP; dUMP; Cytosine; Malonate; 5,6-Dihydrouracil; N-Carbamoyl-L-aspartate; dCTP; dTTP; dUTP; Cytidine; Deoxyuridine; 2-Deoxy-D-ribose 1-phosphate; dCDP; Barbiturate; Deoxycytidine; 3',5'-Cyclic CMP; 3-Hydroxypropanoate; Orotidine 5'-phosphate; Pseudouridine 5'-phosphate; (R)-3-Amino-2-methylpropanoate; dUDP; 3'-UMP; Carbamate; Pseudouridine; Methylmalonate; 2',3'-Cyclic CMP; 2',3'-Cyclic UMP; 5-Methylcytosine; 3-Ureidopropionate; 5-Hydroxymethyldeoxycytidylate; 5-Methylbarbiturate; 3'-CMP; P1,P4-Bis(5'-uridyl) tetraphosphate; 2'-Deoxy-5-hydroxymethylcytidine-5'-diphosphate; 2'-Deoxy-5-hydroxymethylcytidine-5'-triphosphate; 3-Oxo-3-ureidopropanoate; (Z)-3-Ureidoacrylate peracid; (Z)-3-Peroxyaminoacrylate; Aminoacrylate; Ureidoacrylate; 3-Oxo-3-ureidoisobutyrate; (R)-5,6-Dihydrothymine; (R)-3-Ureidoisobutyrate; 3',5'-Cyclic UMP

Modules complete in this genome:
* De novo pyrimidine biosynthesis, glutamine (+ PRPP) => UMP (M00051)
* Pyrimidine ribonucleotide biosynthesis, UMP => UDP/UTP,CDP/CTP (M00052)
* Deoxyribonucleotide biosynthesis, ADP/GDP/CDP/UDP => dATP/dGTP/dCTP/dUTP (M00053)
* Pyrimidine deoxyribonucleotide biosynthesis, UDP => dTTP (M00938)
* Pyrimidine degradation, uracil => 3-hydroxypropanoate (M00939)

Related pathways:
* Pentose phosphate pathway; Arginine biosynthesis; Alanine, aspartate and glutamate metabolism; Valine, leucine and isoleucine degradation; beta-Alanine metabolism
